# Solute transport > carrier-mediated transport > TOC superfamily > sugar efflux transporter (SWEET)

Organism: Musa acuminata
Source: MapMan bin assignment (PLAZA 5.0)

Genes assigned to this bin (27):
Ma01_g06300, Ma01_g17080, Ma02_g02110, Ma02_g02120, Ma03_g08030, Ma03_g08840, Ma03_g19510, Ma03_g33350, Ma04_g09070, Ma05_g01170, Ma06_g09590, Ma06_g10720, Ma06_g10730, Ma06_g10740, Ma06_g25150, Ma07_g14600, Ma08_g00630, Ma08_g08910, Ma08_g10060, Ma08_g25780, Ma09_g16440, Ma10_g12090, Ma10_g20310, Ma10_g22270, Ma11_g05270,
Ma11_g08590, Ma11_g14130

Identifier: 24.2.6.1
Parent bin: Solute transport > carrier-mediated transport > TOC superfamily
